Organism: Pseudolabrys taiwanensis. Proteins placed by automatic annotation (unreviewed entries).

Sub-pathway: UDP from UMP (UMPK route)
Step 1 of 1: UMP kinase (EC 2.7.4.22). Genes: pyrH (DW352_04465, A0A345ZSD7)
  UMP + ATP = UDP + ADP [RHEA:24400]

Sub-pathway: CTP from UDP
Step 2 of 2: CTP synthase (glutamine hydrolyzing) (EC 6.3.4.2). Genes: pyrG (DW352_04630, A0A345ZSG8)
  UTP + L-glutamine + ATP + H2O = CTP + L-glutamate + ADP + phosphate + 2 H(+) [RHEA:26426]
  UTP + NH4(+) + ATP = CTP + ADP + phosphate + 2 H(+) [RHEA:16597]
  L-glutamine + H2O = L-glutamate + NH4(+) [RHEA:15889]

Pathway: CTP biosynthesis via de novo pathway (pyrimidine metabolism) in Pseudolabrys taiwanensis.
